Dimethylallyl diphosphate biosynthesis in Acinetobacter piscicola

Class: Isoprenoid biosynthesis. Proteins placed by automatic annotation (unreviewed entries).

Sub-pathway: dimethylallyl diphosphate from (2E)-4-hydroxy-3-methylbutenyl diphosphate
Step 1 of 1: 4-hydroxy-3-methylbut-2-enyl diphosphate reductase (EC 1.17.7.4). Genes: ispH (G0028_17155, A0A7S6VZ19)
  dimethylallyl diphosphate + 2 oxidized [2Fe-2S]-[ferredoxin] + H2O = (2E)-4-hydroxy-3-methylbut-2-enyl diphosphate + 2 reduced [2Fe-2S]-[ferredoxin] + 2 H(+) [RHEA:24825]
  isopentenyl diphosphate + 2 oxidized [2Fe-2S]-[ferredoxin] + H2O = (2E)-4-hydroxy-3-methylbut-2-enyl diphosphate + 2 reduced [2Fe-2S]-[ferredoxin] + 2 H(+) [RHEA:24488]
